Organism: Paenibacillus curdlanolyticus YK9. Proteins placed by automatic annotation (unreviewed entries).

Sub-pathway: phosphatidylglycerol from CDP-diacylglycerol
Step 1 of 2: CDP-diacylglycerol--glycerol-3-phosphate 1-phosphatidyltransferase (EC 2.7.8.5). Genes: PaecuDRAFT_0643 (E0I4B8)
  a CDP-1,2-diacyl-sn-glycerol + sn-glycerol 3-phosphate = a 1,2-diacyl-sn-glycero-3-phospho-(1'-sn-glycero-3'-phosphate) + CMP + H(+) [RHEA:12593]

Not placed at a step:
Other members. Genes: PaecuDRAFT_4051 (E0IEG0)

Pathway: phosphatidylglycerol biosynthesis (phospholipid metabolism) in Paenibacillus curdlanolyticus YK9.
